# Zscan22
Organism: Rattus norvegicus (translated from human by orthology)
Identifier: D4ADL6

Regulation collected from pathway and interaction resources:
A6J4J4 acts on Zscan22 [SPIKE; PMID 17525332]
Binding partners, no direction known: A0A8I5ZPP3 [HuRI, IntAct; PMID 25416956, 32296183]; A6KIA5 [HINT, HuRI, IntAct; PMID 33961781, 28514442, 32296183]; Zfp496 [HuRI, IntAct; PMID 25416956, 31515488, 32296183]